Organism: Maribacter ulvicola. Proteins placed by automatic annotation (unreviewed entries).

Member: UDP-3-O-(3-hydroxymyristoyl)glucosamine N-acyltransferase (EC 2.3.1.191). Genes: lpxD (SAMN05421797_107107, A0A1N6YR02)
  a UDP-3-O-[(3R)-3-hydroxyacyl]-alpha-D-glucosamine + a (3R)-hydroxyacyl-[ACP] = a UDP-2-N,3-O-bis[(3R)-3-hydroxyacyl]-alpha-D-glucosamine + holo-[ACP] + H(+) [RHEA:53836]

Pathway: LPS lipid A biosynthesis (bacterial outer membrane biogenesis) in Maribacter ulvicola.
